A KEGG organism pathway
Organism: Xanthobacter dioxanivorans (Prokaryotes > Bacteria > Alphaproteobacteria > Xanthobacter)
Derived from the reference map by orthology, which does not show that the pathway is active here.

Reaction sequence 1 (genes listed for only part of it):
1) L-Methionine => S-Adenosyl-L-methionine. Orthophosphate + Diphosphate + S-Adenosyl-L-methionine <=> ATP + L-Methionine + H2O (R00177, EC 2.5.1.6). Catalysed by S-adenosylmethionine synthetase: EZH22_07640.
2) S-Adenosyl-L-methionine => S-Adenosyl-L-homocysteine. Reaction R04858. No gene is listed for this step.
3) S-Adenosyl-L-homocysteine => L-Homocysteine. S-Adenosyl-L-homocysteine + H2O <=> Adenosine + L-Homocysteine (R00192, EC 3.13.2.1). Catalysed by adenosylhomocysteinase: EZH22_06255.
4) L-Serine + L-Homocysteine => L-Cystathionine. Reaction R01290. No gene is listed for this step.

Reaction sequence 2 (genes listed for only part of it):
1) Tetrahydrofolate <=> 5,10-Methylenetetrahydrofolate. 5,10-Methylenetetrahydrofolate + Glycine + H2O <=> Tetrahydrofolate + L-Serine (R00945, EC 2.1.2.1). Catalysed by glycine hydroxymethyltransferase: EZH22_20330.
2) 5,10-Methylenetetrahydrofolate <=> 5,10-Methenyltetrahydrofolate. Reaction R01220. No gene is listed for this step.
3) 5,10-Methenyltetrahydrofolate <=> 10-Formyltetrahydrofolate. Reaction R01655. No gene is listed for this step.
4) 10-Formyltetrahydrofolate <=> Tetrahydrofolate. Tetrahydrofolate + Formate + ATP <=> ADP + Orthophosphate + 10-Formyltetrahydrofolate (R00943, EC 6.3.4.3). Catalysed by formate--tetrahydrofolate ligase: EZH22_16330.

Further reactions:
  5-Methyltetrahydrofolate <=> Tetrahydrofolate. 5-Methyltetrahydrofolate + L-Homocysteine <=> Tetrahydrofolate + L-Methionine (R00946, EC 2.1.1.13). Catalysed by 5-methyltetrahydrofolate--homocysteine methyltransferase: metH (EZH22_10980).
  Tetrahydrofolate <=> 5,10-Methylenetetrahydrofolate. [Protein]-S8-aminomethyldihydrolipoyllysine + Tetrahydrofolate <=> Dihydrolipoylprotein + 5,10-Methylenetetrahydrofolate + Ammonia (R04125, EC 2.1.2.10). Catalysed by glycine cleavage system T protein (aminomethyltransferase): gcvT (EZH22_08655).
  5,10-Methylenetetrahydrofolate <=> Dihydrofolate. dUMP + 5,10-Methylenetetrahydrofolate <=> Dihydrofolate + dTMP (R02101, EC 2.1.1.45). Catalysed by thymidylate synthase: EZH22_17715.
  Dihydrofolate <=> Tetrahydrofolate. Tetrahydrofolate + NAD+ <=> Dihydrofolate + NADH + H+ (R00936, EC 1.5.1.3). Catalysed by dihydrofolate reductase: EZH22_26845.
  Dihydrofolate <=> Tetrahydrofolate. Tetrahydrofolate + NADP+ <=> Dihydrofolate + NADPH + H+ (R00939, EC 1.5.1.3). Catalysed by dihydrofolate reductase: EZH22_26845.
  5,10-Methylenetetrahydrofolate => 5-Methyltetrahydrofolate. 5-Methyltetrahydrofolate + NAD+ <=> 5,10-Methylenetetrahydrofolate + NADH + H+ (R07168, EC 1.5.1.54). Catalysed by methylenetetrahydrofolate reductase (NADH): metF (EZH22_10970).
  5,10-Methenyltetrahydrofolate => Folinic acid. Folinic acid <=> 5,10-Methenyltetrahydrofolate + H2O (R02300, EC 2.1.2.10). Catalysed by glycine cleavage system T protein (aminomethyltransferase): gcvT.
  Folinic acid => 5,10-Methenyltetrahydrofolate. ATP + Folinic acid + H+ <=> ADP + Orthophosphate + 5,10-Methenyltetrahydrofolate (R02301, EC 6.3.3.2). Catalysed by 5-formyltetrahydrofolate cyclo-ligase: EZH22_02905.
  5,10-Methenyltetrahydrofolate => Tetrahydrofolate. 5'-Phosphoribosylglycinamide + 5,10-Methenyltetrahydrofolate + H2O <=> 5'-Phosphoribosyl-N-formylglycinamide + Tetrahydrofolate (R04326, EC 2.1.2.2). Catalysed by phosphoribosylglycinamide formyltransferase 1: EZH22_13575.
  10-Formyltetrahydrofolate <=> Tetrahydrofolate. 10-Formyltetrahydrofolate + 5'-Phosphoribosylglycinamide <=> Tetrahydrofolate + 5'-Phosphoribosyl-N-formylglycinamide (R04325, EC 2.1.2.2). Catalysed by phosphoribosylglycinamide formyltransferase 1: EZH22_13575.
  10-Formyltetrahydrofolate <=> Tetrahydrofolate. 10-Formyltetrahydrofolate + 1-(5'-Phosphoribosyl)-5-amino-4-imidazolecarboxamide <=> Tetrahydrofolate + 1-(5'-Phosphoribosyl)-5-formamido-4-imidazolecarboxamide (R04560, EC 2.1.2.3). Catalysed by phosphoribosylaminoimidazolecarboxamide formyltransferase / IMP cyclohydrolase: purH (EZH22_07345).
  Folate => Tetrahydrofolate. Tetrahydrofolate + 2 NAD+ <=> Folate + 2 NADH + 2 H+ (R00937, EC 1.5.1.3). Catalysed by dihydrofolate reductase: EZH22_26845.
  Folate => Tetrahydrofolate. Tetrahydrofolate + 2 NADP+ <=> Folate + 2 NADPH + 2 H+ (R00940, EC 1.5.1.3). Catalysed by dihydrofolate reductase: EZH22_26845.
  Folate <=> Dihydrofolate. Dihydrofolate + NAD+ <=> Folate + NADH + H+ (R02235, EC 1.5.1.3). Catalysed by dihydrofolate reductase: EZH22_26845.
  Folate <=> Dihydrofolate. Dihydrofolate + NADP+ <=> Folate + NADPH + H+ (R02236, EC 1.5.1.3). Catalysed by dihydrofolate reductase: EZH22_26845.

Other genes on the map:
  gcvPA (EZH22_08640): aminomethyl-transferring glycine dehydrogenase subunit GcvPA [K00282; EC 1.4.4.2]
  gcvPB (EZH22_08635): aminomethyl-transferring glycine dehydrogenase subunit GcvPB [K00283; EC 1.4.4.2]
  lpdA (EZH22_02010): dihydrolipoyl dehydrogenase [K00382; EC 1.8.1.4]
  EZH22_03840: dihydrolipoyl dehydrogenase [K00382; EC 1.8.1.4]
  lpdA (EZH22_21985): dihydrolipoyl dehydrogenase [K00382; EC 1.8.1.4]
  gcvH (EZH22_08650): glycine cleavage system protein GcvH [K02437]

Name of this pathway: One carbon pool by folate - Xanthobacter dioxanivorans
KEGG pathway xdi00670
Class: Metabolism > Metabolism of cofactors and vitamins

Modules complete in this genome:
  Glycine cleavage system (M00621)
